MapMan bin: Solute transport > channels > copper cation channel (COPT)
Species: Petunia axillaris
Database: MapMan bin assignment (PLAZA 5.0)
Identifier: 24.3.12
Parent bin: Solute transport > channels

Genes assigned to this bin (6):
Peaxi162Scf00009g10337, Peaxi162Scf00132g00819, Peaxi162Scf00179g00097, Peaxi162Scf00486g00012, Peaxi162Scf00664g00032, Peaxi162Scf00765g00012
